# Nicotinate and nicotinamide metabolism - Methanococcoides methylutens
KEGG pathway mmet00760
Organism: Methanococcoides methylutens (Prokaryotes > Archaea > Methanobacteriota > Methanococcoides)
Genes are placed on KEGG's reference pathway by orthology. The organism may not use every step.
Class: Metabolism > Metabolism of cofactors and vitamins

## NAD biosynthesis, aspartate => quinolinate => NAD (module M00115, partly present)
(1) L-Aspartate => Iminoaspartate. L-Aspartate + NAD+ <=> Iminoaspartate + NADH + H+ (R07410, EC 1.4.1.21). Catalysed by aspartate dehydrogenase: MCMEM_2162. Alternatively: L-Aspartate + NADP+ <=> Iminoaspartate + NADPH + H+ (R07407, EC 1.4.1.21). Catalysed by aspartate dehydrogenase: MCMEM_2162.
(2) Iminoaspartate => Quinolinate. Quinolinate + 2 H2O + Orthophosphate <=> Iminoaspartate + Glycerone phosphate (R04292, EC 2.5.1.72). Catalysed by quinolinate synthase: MCMEM_1085, MCMEM_2161.
(3) Quinolinate => Nicotinate D-ribonucleotide. Nicotinate D-ribonucleotide + Diphosphate + CO2 <=> Quinolinate + 5-Phospho-alpha-D-ribose 1-diphosphate (R03348, EC 2.4.2.19). Catalysed by nicotinate-nucleotide pyrophosphorylase (carboxylating): MCMEM_0869, MCMEM_2163.
(4) Nicotinate D-ribonucleotide <=> Deamino-NAD+. ATP + Nicotinate D-ribonucleotide <=> Diphosphate + Deamino-NAD+ (R03005, EC 2.7.7.1). Catalysed by nicotinamide-nucleotide adenylyltransferase: MCMEM_0515.
(5) Deamino-NAD+ => NAD+. ATP + Deamino-NAD+ + Ammonia <=> AMP + Diphosphate + NAD+ (R00189, EC 6.3.1.5). Catalysed by NAD+ synthase: MCMEM_0060, MCMEM_1391.

## Further reactions
- Succinate semialdehyde => Succinate. Succinate semialdehyde + NAD+ + H2O <=> Succinate + NADH + H+ (R00713, EC 1.2.1.16, 1.2.1.24). Catalysed by succinate-semialdehyde dehydrogenase: MCMEM_0163.
- Succinate semialdehyde => Succinate. Succinate semialdehyde + NADP+ + H2O <=> Succinate + NADPH + H+ (R00714, EC 1.2.1.16). Catalysed by succinate-semialdehyde dehydrogenase: MCMEM_0163.
- Nicotinate D-ribonucleotide <=> Nicotinate. Nicotinate D-ribonucleotide + Diphosphate + ADP + Orthophosphate <=> Nicotinate + 5-Phospho-alpha-D-ribose 1-diphosphate + ATP + H2O + H+ (R01724, EC 6.3.4.21). Catalysed by nicotinate phosphoribosyltransferase: MCMEM_1287.
- Nicotinate D-ribonucleotide => Nicotinate D-ribonucleoside. Nicotinate D-ribonucleotide + H2O <=> Nicotinate D-ribonucleoside + Orthophosphate (R03346, EC 3.1.3.5). Catalysed by 5'/3'-nucleotidase: MCMEM_0365.
- Deamino-NAD+ => Nicotinate D-ribonucleotide. Deamino-NAD+ + H2O <=> AMP + Nicotinate D-ribonucleotide (R03004, EC 3.6.1.22). Catalysed by NAD+ diphosphatase: MCMEM_0272.
- NAD+ => Nicotinamide D-ribonucleotide. NAD+ + H2O <=> AMP + Nicotinamide D-ribonucleotide (R00103, EC 3.6.1.22). Catalysed by NAD+ diphosphatase: MCMEM_0272.
- Nicotinamide D-ribonucleotide <=> NAD+. ATP + Nicotinamide D-ribonucleotide <=> Diphosphate + NAD+ (R00137, EC 2.7.7.1). Catalysed by nicotinamide-nucleotide adenylyltransferase: MCMEM_0515.
- NAD+ => NADP+. ATP + NAD+ <=> ADP + NADP+ (R00104, EC 2.7.1.23). Catalysed by NAD+ kinase: MCMEM_0985.
- NAD+ => Nicotinamide. NAD+ + Histone N6-acetyl-L-lysine + H2O <=> Nicotinamide + Histone-L-lysine + O-Acetyl-ADP-ribose + H+ (R10633, EC 2.3.1.286). Catalysed by NAD-dependent protein deacetylase/lipoamidase: MCMEM_1313.
- NAD+ => Nicotinamide. NAD+ + Protein N6-acetyl-L-lysine + H2O <=> Nicotinamide + Protein lysine + O-Acetyl-ADP-ribose + H+ (R10634, EC 2.3.1.286). Catalysed by NAD-dependent protein deacetylase/lipoamidase: MCMEM_1313.
- Nicotinamide D-ribonucleotide => Nicotinamide-beta-riboside. Nicotinamide D-ribonucleotide + H2O <=> Nicotinamide-beta-riboside + Orthophosphate (R02323, EC 3.1.3.5). Catalysed by 5'/3'-nucleotidase: MCMEM_0365.

## Compounds on the reference map, across all species
NAD+; NADP+; Pyruvate; Succinate; L-Aspartate; Glycerone phosphate; Fumarate; Nicotinamide; Propanoate; Succinate semialdehyde; Nicotinate; 4-Aminobutanoate; Nicotinamide D-ribonucleotide; Nicotine; Deamino-NAD+; 2,3-Dimethylmaleate; 6-Hydroxynicotinate; (S)-6-Hydroxynicotine; 2,5-Dihydroxypyridine; Nicotinate D-ribonucleotide; 6-Hydroxypseudooxynicotine; Maleic acid; Maleamate; Methylitaconate; 1-Methylnicotinamide; 2-Methyleneglutarate; (R)-6-Hydroxynicotine; 2,6-Dihydroxypyridine; Nicotinamide-beta-riboside; 2,3,6-Trihydroxypyridine; (2R,3S)-2,3-Dimethylmalate; Quinolinate; 6-Oxo-1,4,5,6-tetrahydronicotinate; Nicotinurate; Iminoaspartate; Nicotinate D-ribonucleoside; N1-Methyl-2-pyridone-5-carboxamide; N1-Methyl-4-pyridone-5-carboxamide; 1-Methylpyrrolinium; 2,6-Dihydroxynicotinate; 2,6-Dihydroxypseudooxynicotine; 4-Methylaminobutyrate; 2,6-Dihydroxy-N-methylmyosmine; Blue pigment; 2-Formylglutarate; (R)-Nicotine; (S)-2-(Hydroxymethyl)glutarate; N-Formylmaleamic acid; 4-Oxo-1-(3-pyridyl)-1-butanone; 3-Succinoylpyridine; 6-Hydroxy-3-succinoylpyridine; Pseudooxynicotine; 3,3'-Bipyridine-2,2',5,5',6,6'-hexol; 5-(N-Methyl-4,5-dihydro-1H-pyrrol-2-yl)pyridin-2-ol; N-Methylmyosmine

## Related pathways
- Citrate cycle (TCA cycle); Alanine, aspartate and glutamate metabolism; Tryptophan metabolism; Pyruvate metabolism; C5-Branched dibasic acid metabolism
